XMP biosynthesis via de novo pathway in Methyloradius palustris

Class: Purine metabolism. Proteins placed by automatic annotation (unreviewed entries).

Sub-pathway: XMP from IMP
Step 1 of 1: IMP dehydrogenase (EC 1.1.1.205). Genes: guaB (ZMTM_10630, A0A8D5GDT9)
  IMP + NAD(+) + H2O = XMP + NADH + H(+) [RHEA:11708]
